Proline biosynthesis in Methylacidiphilum kamchatkense Kam1

Genome GCF_007475525.1 (Verrucomicrobiota); 3 of 4 orthologous groups present.

- ProB, Glutamate 5-kinase (COG0263; EC 2.7.2.11): kam1_RS04100 (WP_244946160.1, 183 aa), kam1_RS10485 (WP_244946161.1, 87 aa)
  L-glutamate + ATP = L-glutamyl 5-phosphate + ADP
- ProA, Gamma-glutamyl phosphate reductase (COG0014; EC 1.2.1.41): kam1_RS10490 (WP_244946162.1, 47 aa), kam1_RS10495 (WP_244946163.1, 187 aa), kam1_RS10500 (WP_244946164.1, 159 aa)
  L-glutamate 5-semialdehyde + phosphate + NADP(+) = L-glutamyl 5-phosphate + NADPH + H(+)
- ProC, Pyrroline-5-carboxylate reductase (COG0345; EC 1.5.1.2): kam1_RS09070 (WP_039720871.1, 290 aa)
  (1) L-proline + NAD(+) = (S)-1-pyrroline-5-carboxylate + NADH + 2 H(+). (2) L-proline + NADP(+) = (S)-1-pyrroline-5-carboxylate + NADPH + 2 H(+)
Not found in this genome: OCDMu (COG2423)
